Benzoate degradation in Aeropyrum pernix (strain ATCC 700893 / DSM 11879 / JCM 9820 / NBRC 100138 / K1)
Subsystem of Path2Models BMID000000142009, a genome-scale metabolic model of Aeropyrum pernix (strain ATCC 700893 / DSM 11879 / JCM 9820 / NBRC 100138 / K1). It holds 5 reactions and 12 genes.
The model assigns no subsystems; reactions are grouped by the KEGG pathway of their KEGG reaction, so a group may be only a fragment of its pathway. Arrows are two-way because the pipeline did not curate directions.

- CoA + acetoacetyl-CoA(4-) ⇌ 2 acetyl-CoA(4-) in the intracellular. Acetyl-CoA:acetyl-CoA C-acetyltransferase (EC 2.3.1.16, 2.3.1.9), encoded by APE_0929_1 or APE_RS07075 or APE_2382_1 or APE_RS08010. KEGG R00238.
- CoA + 3-oxoadipyl-CoA(5-) ⇌ acetyl-CoA(4-) + succinyl-CoA(5-) in the intracellular. Succinyl-CoA:acetyl-CoA C-acyltransferase (EC 2.3.1.-, 2.3.1.16, 2.3.1.174), encoded by APE_1872_1. KEGG R00829.
- H(+) + NADH(2-) + acetyl-CoA(4-) ⇌ CoA + acetaldehyde + NAD(+) in the intracellular. acetaldehyde:NAD+ oxidoreductase (CoA-acetylating) (EC 1.2.1.10), encoded by MetaCyc_GJD6_515_MONOMER or MetaCyc_GJD6_1493_MONOMER or MetaCyc_GJD6_1494_MONOMER or MetaCyc_GJD6_1495_MONOMER. KEGG R00228.
- H2O + crotonoyl-CoA(4-) ⇌ (S)-3-hydroxybutanoyl-CoA(4-) in the intracellular. (S)-3-Hydroxybutanoyl-CoA hydro-lyase (EC 4.2.1.-, 4.2.1.116, 4.2.1.17, 4.2.1.55), encoded by APE_1484_1 or MetaCyc_GJD6_33_MONOMER or MetaCyc_GJD6_439_MONOMER. KEGG R03026.
- H(+) + acetoacetyl-CoA(4-) + NADPH ⇌ (S)-3-hydroxybutanoyl-CoA(4-) + NADP(+) in the intracellular. (S)-3-Hydroxybutanoyl-CoA:NADP+ oxidoreductase (EC 1.1.1.157, 1.1.1.35), encoded by APE_1484_1. KEGG R01976.